DUMP biosynthesis in Luteibacter pinisoli

Class: Pyrimidine metabolism. Proteins placed by automatic annotation (unreviewed entries).

Sub-pathway: dUMP from dCTP (dUTP route)
Step 1 of 2: dCTP deaminase (EC 3.5.4.13). Genes: dcd (FIV34_07675, A0A4Y5Z1Y5)
  dCTP + H2O + H(+) = dUTP + NH4(+) [RHEA:22680]
Step 2 of 2: dUTP diphosphatase (EC 3.6.1.23). Genes: dut (FIV34_19745, A0A4Y5Z7T4)
  dUTP + H2O = dUMP + diphosphate + H(+) [RHEA:10248]
